L-phenylalanine degradation in Brassica oleracea var. oleracea

Class: Amino-acid degradation. Proteins placed by automatic annotation (unreviewed entries).

Sub-pathway: acetoacetate and fumarate from L-phenylalanine
Step 6 of 6: fumarylacetoacetase (EC 3.7.1.2). Genes: Bo00534s090 (A0A0D2ZPP2), Bo5g017280 (A0A0D3C9R4), Bo9g058500 (A0A0D3E626)
  4-fumarylacetoacetate + H2O = acetoacetate + fumarate + H(+) [RHEA:10244]

Not placed at a step:
Other members. Genes: Bo9g113900 (A0A0D3EAV5)
